Organism: Arabidopsis thaliana
Source: MapMan bin assignment (Mercator4 X4, Ensembl Plants 39)

Genes assigned to this bin (8):
- UBC29 (ubiquitin-conjugating enzyme 29)
- UBC9 (ubiquitin conjugating enzyme 9)
- UBC10 (ubiquitin-conjugating enzyme 10)
- UBC28 (ubiquitin-conjugating enzyme 28)
- UBC11 (ubiquitin-conjugating enzyme 11)
- UBC12 (ubiquitin-conjugating enzyme 12)
- UBC8 (ubiquitin conjugating enzyme 8)
- UBC30 (ubiquitin-conjugating enzyme 30)

MapMan bin: Protein degradation > peptide tagging > Membrane-anchored-Ubiquitin (MUB)-anchor addition > UBC-subclass-6 conjugation E2 protein
Identifier: 19.4.5.2
Parent bin: Protein degradation > peptide tagging > Membrane-anchored-Ubiquitin (MUB)-anchor addition
